Cell cycle organisation > cell cycle control > cyclin-dependent regulation > cyclin activities > cyclin (CYCA)
Salvia bowleyana, MapMan bin assignment (PLAZA 5.0)

Identifier: 13.1.1.1.1
Parent bin: Cell cycle organisation > cell cycle control > cyclin-dependent regulation > cyclin activities

Genes assigned to this bin (6):
SalBow4G1490, SalBow6G0892, SalBow6G1559, SalBow6G5673, SalBow7G1346, SalBow7G3705
